Organism: Micromonas sp
Source: PlantRegMap
Method: promoter scan with the factor's binding motif, no further support

Genes with the motif in their promoter (123):
estExt_fgenesh2_pm.C_Chr_020039, fgenesh2_pg.C_Chr_10000051, e_gw2.11.248.1, EuGene.1600010131, EuGene.0500010394, EuGene.0500010087, fgenesh2_pg.C_Chr_05000269, EuGene.0300010879, fgenesh2_pg.C_Chr_16000044, e_gw2.13.301.1, EuGene.1200010229, EuGene.0300010088, e_gw2.08.429.1, EuGene.1100010107, PierreAnnot_ClpP1, EuGene.0300010880, EuGene.0500010608, estExt_fgenesh2_kg.C_Chr_150009, EuGene.0800010028, EuGene.0300010855, EuGene.0900010410, EuGene.0800010027, EuGene.1500010122, estExt_fgenesh2_kg.C_Chr_020044, EuGene.1000010039,
e_gw2.11.384.1, est_cluster_kg.Chr_07__66__3199198:1, e_gw2.06.6.1, EuGene.0800010351, EuGene.0900010409, estExt_fgenesh2_kg.C_Chr_070007, PierreAnnot2.00011, EuGene.0200010595, EuGene.0100010259, e_gw2.06.277.1, e_gw2.06.53.1, fgenesh2_pg.C_Chr_03000030, EuGene.1400010078, AZW_PierreAnnot_CopG, fgenesh2_pg.C_Chr_09000294, fgenesh2_pg.C_Chr_06000109, fgenesh2_pg.C_Chr_08000108, e_gw2.11.470.1, EuGene.0300010856, estExt_fgenesh2_kg.C_Chr_150010, EuGene.1200010368, est_cluster_kg.Chr_02__130__3200745:1, AZW_EuGene.0900010263, EuGene.0200010136, EuGene.0800010529,
EuGene.0800010342, EuGene.0100010713, e_gw2.09.662.1, fgenesh2_pg.C_Chr_02000272, EuGene.0700010329, SAR_e_gw2.02.999.1, EuGene.0500010395, e_gw2.02.1065.1, estExt_Genewise2.C_Chr_040506, EuGene.0400010003, estExt_Genewise2Plus.C_Chr_020756, EuGene.1400010233, estExt_fgenesh2_pg.C_Chr_110308, fgenesh2_pg.C_Chr_16000018, gw2.03.110.1, EuGene.0300010360, EuGene.0500010595, e_gw2.02.525.1, EuGene.0700010624, est_cluster_kg.Chr_03__13__3200998:1, MSI_MSI_estExt_Genewise2Plus.C_Chr_130095, fgenesh2_pg.C_Chr_09000349, EuGene.0200010437, est_orfs.Chr_05_267_3199492:1, EuGene.0700010528,
estExt_Genewise2Plus.C_Chr_100036, EuGene.1400010188, gw2.14.210.1, fgenesh2_pg.C_Chr_11000068, EuGene.0200010418, EuGene.0400010625, e_gw2.07.55.1, estExt_Genewise2.C_Chr_020390, EuGene.1500010137, e_gw2.03.222.1, e_gw2.10.163.1, EuGene.0700010328, EuGene.1400010390, EuGene.1300010479, AZW_EuGene.0200010417, gw2.02.607.1, PierreAnnot_Rfc5, e_gw2.08.332.1, EuGene.0700010679, est_cluster_kg.Chr_16__15__3199704:2, EuGene.1400010020, EuGene.1100010048, EuGene.1300010463, gw2.09.324.1, EuGene.0600010179,
estExt_fgenesh2_kg.C_Chr_040013, e_gw2.03.473.1, fgenesh2_pg.C_Chr_12000196, EuGene.1500010283, EuGene.0500010226, EuGene.0200010934, PierreAnnot2.00002, est_orfs.Chr_01_1638_3201683:1, EuGene.0400010293, gw2.10.139.1, EuGene.1300010114, EuGene.1500010202, EuGene.0600010300, EuGene.0400010260, EuGene.1000010389, gw2.03.765.1, e_gw2.17.11.1, EuGene.0100010818, gw2.10.213.1, e_gw2.13.558.1, gw2.11.301.1, fgenesh2_pm.C_Chr_01000131, EuGene.0300010379

Regulon: e_gw2.03.717.1 targets
